Fatty acid biosynthesis (odd-chain) in Rhinopithecus roxellana
Subsystem of 61622 (GEMsforTrophicLevels), a genome-scale metabolic model of Rhinopithecus roxellana. It holds 29 reactions and 1 gene.

1. HMR_2227, EC 2.3.1.85
   [ACP] + propanoyl-CoA → CoA + propanoyl-[ACP]  (cytosol)
   Genes: FASN

2. HMR_2228, EC 2.3.1.85
   H+ + malonyl-[ACP] + propanoyl-[ACP] → [ACP] + 3-oxopentanoyl-[ACP] + CO2  (cytosol)
   Genes: FASN

3. HMR_2229, EC 2.3.1.85
   3-oxopentanoyl-[ACP] + H+ + NADPH → 3-hydroxypentanoyl-[ACP] + NADP+  (cytosol)
   Genes: FASN

4. HMR_2230, EC 2.3.1.85
   3-hydroxypentanoyl-[ACP] → (2E)-pentenoyl-[ACP] + H2O  (cytosol)
   Genes: FASN

5. HMR_2231, EC 2.3.1.85
   (2E)-pentenoyl-[ACP] + H+ + NADPH → NADP+ + pentanoyl-[ACP]  (cytosol)
   Genes: FASN

6. HMR_2232, EC 2.3.1.85
   H+ + malonyl-[ACP] + pentanoyl-[ACP] → [ACP] + 3-oxoheptanoyl-[ACP] + CO2  (cytosol)
   Genes: FASN

7. HMR_2233, EC 2.3.1.85
   3-oxoheptanoyl-[ACP] + H+ + NADPH → 3-hydroxyheptanoyl-[ACP] + NADP+  (cytosol)
   Genes: FASN

8. HMR_2234, EC 2.3.1.85
   3-hydroxyheptanoyl-[ACP] → (2E)-heptenoyl-[ACP] + H2O  (cytosol)
   Genes: FASN

9. HMR_2235, EC 2.3.1.85
   (2E)-heptenoyl-[ACP] + H+ + NADPH → heptanoyl-[ACP] + NADP+  (cytosol)
   Genes: FASN

10. HMR_2236, EC 2.3.1.85
   H+ + heptanoyl-[ACP] + malonyl-[ACP] → [ACP] + 3-oxononanoyl-[ACP] + CO2  (cytosol)
   Genes: FASN

11. HMR_2237, EC 2.3.1.85
   3-oxononanoyl-[ACP] + H+ + NADPH → 3-hydroxynonanoyl-[ACP] + NADP+  (cytosol)
   Genes: FASN

12. HMR_2238, EC 2.3.1.85
   3-hydroxynonanoyl-[ACP] → (2E)-nonenoyl-[ACP] + H2O  (cytosol)
   Genes: FASN

13. HMR_2239, EC 2.3.1.85
   (2E)-nonenoyl-[ACP] + H+ + NADPH → NADP+ + nonanoyl-[ACP]  (cytosol)
   Genes: FASN

14. HMR_2240, EC 2.3.1.85
   H+ + malonyl-[ACP] + nonanoyl-[ACP] → [ACP] + 3-oxoundecanoyl-[ACP] + CO2  (cytosol)
   Genes: FASN

15. HMR_2241, EC 2.3.1.85
   3-oxoundecanoyl-[ACP] + H+ + NADPH → 3-hydroxyundecanoyl-[ACP] + NADP+  (cytosol)
   Genes: FASN

16. HMR_2242, EC 2.3.1.85
   3-hydroxyundecanoyl-[ACP] → (2E)-undecenoyl-[ACP] + H2O  (cytosol)
   Genes: FASN

17. HMR_2243, EC 2.3.1.85
   (2E)-undecenoyl-[ACP] + H+ + NADPH → NADP+ + undecanoyl-[ACP]  (cytosol)
   Genes: FASN

18. HMR_2244, EC 2.3.1.85
   H+ + malonyl-[ACP] + undecanoyl-[ACP] → [ACP] + 3-oxotridecanoyl-[ACP] + CO2  (cytosol)
   Genes: FASN

19. HMR_2245, EC 2.3.1.85
   3-oxotridecanoyl-[ACP] + H+ + NADPH → 3-hydroxytridecanoyl-[ACP] + NADP+  (cytosol)
   Genes: FASN

20. HMR_2246, EC 2.3.1.85
   3-hydroxytridecanoyl-[ACP] → (2E)-tridecenoyl-[ACP] + H2O  (cytosol)
   Genes: FASN

21. HMR_2247, EC 2.3.1.85
   (2E)-tridecenoyl-[ACP] + H+ + NADPH → NADP+ + tridecanoyl-[ACP]  (cytosol)
   Genes: FASN

22. HMR_2249, EC 2.3.1.85
   H+ + malonyl-[ACP] + tridecanoyl-[ACP] → [ACP] + 3-oxopentadecanoyl-[ACP] + CO2  (cytosol)
   Genes: FASN

23. HMR_2250, EC 2.3.1.85
   3-oxopentadecanoyl-[ACP] + H+ + NADPH → 3-hydroxypentadecanoyl-[ACP] + NADP+  (cytosol)
   Genes: FASN

24. HMR_2251, EC 2.3.1.85
   3-hydroxypentadecanoyl-[ACP] → (2E)-pentadecenoyl-[ACP] + H2O  (cytosol)
   Genes: FASN

25. HMR_2252, EC 2.3.1.85
   (2E)-pentadecenoyl-[ACP] + H+ + NADPH → NADP+ + pentadecanoyl-[ACP]  (cytosol)
   Genes: FASN

26. HMR_2254, EC 2.3.1.85
   H+ + malonyl-[ACP] + pentadecanoyl-[ACP] → [ACP] + 3-oxoheptadecanoyl-[ACP] + CO2  (cytosol)
   Genes: FASN

27. HMR_2255, EC 2.3.1.85
   3-oxoheptadecanoyl-[ACP] + H+ + NADPH → 3-hydroxyheptadecanoyl-[ACP] + NADP+  (cytosol)
   Genes: FASN

28. HMR_2256, EC 2.3.1.85
   3-hydroxyheptadecanoyl-[ACP] → (2E)-heptadecenoyl-[ACP] + H2O  (cytosol)
   Genes: FASN

29. HMR_2257, EC 2.3.1.85
   (2E)-heptadecenoyl-[ACP] + H+ + NADPH → heptadecanoyl-[ACP] + NADP+  (cytosol)
   Genes: FASN